Organism: Cucumis sativus
Source: MapMan bin assignment (MapMan store resource 536)

Genes assigned to this bin (1):
- csav3_5g036360

MapMan bin: Coenzyme metabolism > tetrahydrofolate metabolism > p-aminobenzoate biosynthesis > aminodeoxychorismate synthase
Identifier: 7.5.1.1
Parent bin: Coenzyme metabolism > tetrahydrofolate metabolism > p-aminobenzoate biosynthesis
